EMBL GEMs Intrasporangium oryzae NRRL B 24470: Lysine metabolism
Organism: Intrasporangium oryzae NRRL B 24470
6 reactions and 6 genes.
The model file names no subsystems; reactions are grouped by the subsystem or pathway that their identifiers have in BiGG, VMH, KEGG or MetaCyc, so a group may be only a fragment of its pathway.

- L-Lysine + O2 → CO2 + H+ + H2O + 5-Aminopentanamide in the cytosol. Lysine oxygenase (EC 1.13.12.2), no gene assigned.
- H2O + 5-Aminopentanamide → 5-Aminopentanoate + Ammonia in the cytosol. APENTAMAH (EC 3.5.1.30), encoded by WP_034802049.1.
- 2-Oxoglutarate + 5-Aminopentanoate ⇌ L-Glutamate + 5-Oxopentanoate in the cytosol. 5-aminopentanoate:2-oxoglutarate aminotransferase (EC 2.6.1.48), encoded by WP_034807264.1.
- H2O + NAD+ + 5-Oxopentanoate → 2 H+ + NADH + Glutarate in the cytosol. Glutarate-semialdehyde:NAD+ oxidoreductase (EC 1.2.1.20), encoded by WP_034804578.1 or WP_034805589.1 or WP_034805904.1.
- ATP + CoA + Glutarate → ADP + Phosphate + Glutaryl-CoA in the cytosol. Glutaryl-CoA synthetase (EC 6.2.1.6), no gene assigned.
- FAD + H+ + Glutaryl-CoA → Crotonoyl-CoA + CO2 + FADH2 in the cytosol. Glutaryl-CoA dehydrogenase (citosol) (EC 1.3.99.7), encoded by WP_034808757.1.

Genes: WP_034802049.1, WP_034807264.1, WP_034808757.1, WP_034804578.1, WP_034805589.1, WP_034805904.1